A KEGG organism pathway
Organism: Pteropus alecto (black flying fox) (Eukaryotes > Animals > Mammals > Chiroptera)
Genes are placed on KEGG's reference pathway by orthology. The organism may not use every step.

Genes:
DCTN1 (102885633): dynactin subunit 1 isoform X2 [K04648]
ACTG1 (102884158): actin, cytoplasmic 2 [K05692]
ACTB (102884469): actin, cytoplasmic 1 [K05692]
MYL1 (102894465): myosin light chain 1/3, skeletal muscle isoform isoform X1 [K05738]
TNNC1 (102897540): troponin C, slow skeletal and cardiac muscles [K05865]
102878377: tubulin alpha-1B chain [K07374]
102878622: tubulin alpha-4A chain [K07374]
102886332: tubulin alpha-1C chain [K07374]
102888100: LOW QUALITY PROTEIN: tubulin alpha-1C chain [K07374]
TUBA8 (102888208): tubulin alpha-8 chain isoform X1 [K07374]
102888346: LOW QUALITY PROTEIN: tubulin alpha-1B chain [K07374]
102896769: tubulin alpha-3 chain [K07374]
TUBB6 (102881699): tubulin beta-6 chain [K07375]
TUBB (102882060): tubulin beta chain [K07375]
102884393: LOW QUALITY PROTEIN: tubulin beta-2B chain [K07375]
102884657: LOW QUALITY PROTEIN: tubulin beta-2A chain [K07375]
TUBB1 (102885035): tubulin beta-1 chain isoform X2 [K07375]
102885129: tubulin beta-4B chain [K07375]
102888291: tubulin beta-2 chain [K07375]
TUBB4B (102892368): tubulin beta-4B chain [K07375]
MYO3A (102878538): myosin-IIIa [K08834; EC 2.7.11.1]
MYO3B (102890523): myosin-IIIb [K08834; EC 2.7.11.1]
TPM3 (102898874): tropomyosin alpha-3 chain isoform X1 [K09290]
MYL2 (102888244): myosin regulatory light chain 2, ventricular/cardiac muscle isoform [K10351]
MYH9 (102877832): myosin-9 isoform X1 [K10352]
MYH14 (102879626): LOW QUALITY PROTEIN: myosin-14 [K10352]
MYH11 (102884069): myosin-11 [K10352]
MYH10 (102898791): myosin-10 isoform X1 [K10352]
ACTA1 (102891483): actin, alpha skeletal muscle [K10354]
MYO1A (102884655): unconventional myosin-Ia [K10356]
MYO1C (102885966): unconventional myosin-Ic isoform X2 [K10356]
MYO1G (102886159): unconventional myosin-Ig [K10356]
MYO1B (102887283): LOW QUALITY PROTEIN: unconventional myosin-Ib [K10356]
MYO1E (102892286): unconventional myosin-Ie [K10356]
MYO1H (102892707): unconventional myosin-Ih [K10356]
MYO1F (102897946): LOW QUALITY PROTEIN: unconventional myosin-If [K10356]
MYO1D (102898061): unconventional myosin-Id isoform X1 [K10356]
MYO5B (102895610): unconventional myosin-Vb isoform X1 [K10357]
MYO5A (102898214): unconventional myosin-Va [K10357]
MYO5C (102898466): LOW QUALITY PROTEIN: unconventional myosin-Vc [K10357]
MYO6 (102879816): unconventional myosin-VI isoform X4 [K10358]
MYO7A (102885065): unconventional myosin-VIIa [K10359]
MYO9A (102880294): unconventional myosin-IXa isoform X7 [K10360]
MYO9B (102892390): unconventional myosin-IXb isoform X1 [K10360]
MYO15B (102879498): LOW QUALITY PROTEIN: myosin XVB [K10361]
MYO15A (102890871): LOW QUALITY PROTEIN: unconventional myosin-XV [K10361]
MYO18B (102881500): unconventional myosin-XVIIIb [K10362]
MYO18A (102898972): LOW QUALITY PROTEIN: unconventional myosin-XVIIIa [K10362]
CAPZA1 (102881225): F-actin-capping protein subunit alpha-1 [K10364]
CAPZA2 (102885736): F-actin-capping protein subunit alpha-2 [K10364]
CAPZA3 (102888413): F-actin-capping protein subunit alpha-3 [K10364]
CAPZB (102895981): F-actin-capping protein subunit beta [K10365]
TNNI1 (102895370): troponin I, slow skeletal muscle isoform X1 [K10371]
TNNT1 (102889830): troponin T, slow skeletal muscle [K10372]
TPM1 (102887701): tropomyosin alpha-1 chain isoform X2 [K10373]
TPM2 (102887266): tropomyosin beta chain isoform X1 [K10374]
TPM4 (102887876): tropomyosin alpha-4 chain [K10375]
TUBG2 (102880638): tubulin gamma-2 chain isoform X2 [K10389]
102880904: tubulin gamma-1 chain [K10389]
TUBD1 (102888789): tubulin delta chain isoform X1 [K10390]
KIF1B (102887337): kinesin-like protein KIF1B isoform X1 [K10392]
KIF1C (102889274): kinesin-like protein KIF1C [K10392]
KIF1A (102897749): LOW QUALITY PROTEIN: kinesin-like protein KIF1A [K10392]
KIF2A (102879887): kinesin-like protein KIF2A isoform X1 [K10393]
KIF2C (102885995): kinesin-like protein KIF2C [K10393]
KIF2B (102897153): kinesin-like protein KIF2B [K10393]
KIF24 (102897361): kinesin-like protein KIF24 isoform X1 [K10393]
KIF3A (102889770): kinesin-like protein KIF3A isoform X4 [K10394]
KIF4A (102886313): chromosome-associated kinesin KIF4A isoform X1 [K10395]
KIF5A (102891447): kinesin heavy chain isoform X4 [K10396; EC 5.6.1.3]
KIF5C (102893034): kinesin heavy chain [K10396; EC 5.6.1.3]
KIF5B (102894324): kinesin-1 heavy chain [K10396; EC 5.6.1.3]
KIF6 (102879729): kinesin-like protein KIF6 isoform X1 [K10397]
KIF9 (102893343): LOW QUALITY PROTEIN: kinesin-like protein KIF9 [K10397]
KIF11 (102895059): kinesin-like protein KIF11 [K10398]
KIF12 (102887096): kinesin-like protein KIF12 isoform X1 [K10399]
KIF15 (102886664): kinesin-like protein KIF15 isoform X1 [K10400]
KIF18A (102896677): kinesin-like protein KIF18A [K10401]
KIF20A (102895538): kinesin-like protein KIF20A [K10402]
KIF20B (102898735): kinesin-like protein KIF20B isoform X1 [K10402]
KIF22 (102887505): kinesin-like protein KIF22 [K10403]
112483774: LOW QUALITY PROTEIN: kinesin-like protein KIF22 [K10403]
102887592: kinesin-like protein KIF26B [K10404]
KIF26A (102888796): LOW QUALITY PROTEIN: kinesin-like protein KIF26A [K10404]
KIFC1 (102882537): kinesin-like protein KIFC1 isoform X2 [K10405; EC 5.6.1.4]
KIFC3 (102885322): kinesin-like protein KIFC3 [K10406]
KIFC2 (102892012): kinesin-like protein KIFC2 isoform X1 [K10406]
KLC2 (102881639): kinesin light chain 2 isoform X2 [K10407]
KLC1 (102882862): kinesin light chain 1 isoform X1 [K10407]
KLC3 (102891458): kinesin light chain 3 [K10407]
KLC4 (102895993): kinesin light chain 4 isoform X1 [K10407]
DNAH9 (102882838): LOW QUALITY PROTEIN: dynein heavy chain 9, axonemal [K10408]
DNAH5 (102883116): dynein heavy chain 5, axonemal [K10408]
DNAH14 (102884090): dynein heavy chain 14, axonemal [K10408]
DNAH3 (102885498): LOW QUALITY PROTEIN: dynein heavy chain 3, axonemal [K10408]
DNAH12 (102887605): LOW QUALITY PROTEIN: dynein heavy chain 12, axonemal [K10408]
DNAH7 (102888689): dynein heavy chain 7, axonemal [K10408]
DNAH8 (102889382): dynein heavy chain 8, axonemal [K10408]
DNAH2 (102890607): dynein heavy chain 2, axonemal [K10408]
DNAH11 (102894651): LOW QUALITY PROTEIN: dynein heavy chain 11, axonemal [K10408]
DNAH17 (102896102): LOW QUALITY PROTEIN: dynein heavy chain 17, axonemal [K10408]
DNAH6 (102896458): dynein heavy chain 6, axonemal [K10408]
DNAH10 (102896518): dynein heavy chain 10, axonemal [K10408]
DNAH1 (102898453): LOW QUALITY PROTEIN: dynein heavy chain 1, axonemal [K10408]
DNAI1 (102894839): dynein intermediate chain 1, axonemal [K10409]
DNALI1 (102897395): LOW QUALITY PROTEIN: axonemal dynein light intermediate polypeptide 1 [K10410]
DNAL1 (102884380): dynein light chain 1, axonemal isoform X1 [K10411]
DNAL4 (102898686): dynein light chain 4, axonemal [K10412]
DYNC1H1 (102884801): LOW QUALITY PROTEIN: cytoplasmic dynein 1 heavy chain 1 [K10413]
DYNC2H1 (102887147): cytoplasmic dynein 2 heavy chain 1 isoform X1 [K10414]
DYNC1I1 (102880413): cytoplasmic dynein 1 intermediate chain 1 isoform X1 [K10415]
DYNC1I2 (102881406): cytoplasmic dynein 1 intermediate chain 2 isoform X2 [K10415]
DYNC1LI2 (102890727): cytoplasmic dynein 1 light intermediate chain 2 isoform X1 [K10416]
DYNC1LI1 (102890852): LOW QUALITY PROTEIN: cytoplasmic dynein 1 light intermediate chain 1 [K10416]
DYNC2LI1 (102878139): cytoplasmic dynein 2 light intermediate chain 1 [K10417]
DYNLL2 (102881687): dynein light chain 2, cytoplasmic [K10418]
DYNLL1 (102889555): dynein light chain 1, cytoplasmic [K10418]
102892623: dynein light chain 1, cytoplasmic-like [K10418]
DYNLRB2 (102884910): dynein light chain roadblock-type 2 [K10419]
DYNLRB1 (102898220): dynein light chain roadblock-type 1 isoform X1 [K10419]
DYNLT1 (102886247): dynein light chain Tctex-type 1 [K10420]
DYNLT3 (102886929): dynein light chain Tctex-type 3 [K10420]
DCTN2 (102891207): dynactin subunit 2 isoform X2 [K10424]
DCTN3 (102893510): dynactin subunit 3 isoform X2 [K10425]
DCTN4 (102891104): dynactin subunit 4 [K10426]
DCTN5 (102895588): dynactin subunit 5 [K10427]
DCTN6 (102888998): dynactin subunit 6 [K10428]
DNAI2 (102883303): dynein intermediate chain 2, axonemal isoform X1 [K11143]
CENPE (102881480): centromere-associated protein E isoform X3 [K11498]
TNNC2 (102885782): troponin C, skeletal muscle isoform X2 [K12042]
TNNI3 (102889585): troponin I, cardiac muscle isoform X1 [K12044]
TNNT2 (102895622): troponin T, cardiac muscle [K12045]
TNNT3 (102889070): troponin T, fast skeletal muscle [K12046]
ACTA2 (102880134): actin, aortic smooth muscle [K12313]
ACTC1 (102880535): LOW QUALITY PROTEIN: actin, alpha cardiac muscle 1 [K12314]
ACTG2 (102883957): actin, gamma-enteric smooth muscle [K12315]
MYO10 (102897899): unconventional myosin-X [K12559]
MYL3 (102892357): myosin light chain 3 [K12749]
MYL4 (102881447): myosin light chain 4 [K12750]
MYL6B (102896770): myosin light chain 6B [K12751]
MYL6 (102897344): myosin light polypeptide 6 isoform X3 [K12751]
MYL5 (102880875): myosin light chain 5 [K12753]
MYL7 (102888738): myosin regulatory light chain 2, atrial isoform [K12754]
MYL9 (102886777): myosin regulatory light polypeptide 9 [K12755]
MYL10 (102880440): myosin regulatory light chain 10 [K12756]
102884859: myosin regulatory light polypeptide 9 [K12757]
102885115: myosin regulatory light chain 12B [K12757]
MYL11 (102898508): myosin regulatory light chain 2, skeletal muscle isoform [K12758]
STARD9 (102882923): stAR-related lipid transfer protein 9 [K16491]
HOOK3 (102890902): protein Hook homolog 3 isoform X2 [K16536]
ACTR1B (102884394): beta-centractin isoform X1 [K16575]
ACTR1A (102892874): alpha-centractin [K16575]
ACTR10 (102894514): actin-related protein 10 [K16576]
BICDL1 (102891445): BICD family-like cargo adapter 1 [K16756]
BICDL2 (102892355): BICD family-like cargo adapter 2 [K16756]
KIF23 (102890834): kinesin-like protein KIF23 isoform X8 [K17387]
MYO16 (102887321): unconventional myosin-XVI isoform X3 [K17481]
MYH7 (102879915): myosin-7 [K17751]
102880161: myosin-6 [K17751]
KIF13A (102887993): LOW QUALITY PROTEIN: kinesin-like protein KIF13A [K17914]
KIF13B (102891988): kinesin-like protein KIF13B isoform X1 [K17914]
KIF14 (102897625): LOW QUALITY PROTEIN: kinesin-like protein KIF14 [K17915]
KIF16B (102880540): kinesin-like protein KIF16B isoform X2 [K17916]
KIF25 (102891703): kinesin-like protein KIF25 [K18627]
KIF7 (102882111): kinesin-like protein KIF7 [K18806]
KIF3B (102891248): LOW QUALITY PROTEIN: kinesin-like protein KIF3B [K20196]
KIF3C (102888815): kinesin-like protein KIF3C [K20197]
KIF17 (102889115): kinesin-like protein KIF17 [K20198]
MYO7B (102884163): unconventional myosin-VIIb [K21868]
KIF21A (102879433): LOW QUALITY PROTEIN: kinesin-like protein KIF21A [K24185]
KIF21B (102896391): kinesin-like protein KIF21B isoform X1 [K24185]
KIF27 (102885266): kinesin-like protein KIF27 isoform X1 [K24186]
MYH13 (102880966): myosin-13 [K24220]
102881232: myosin-4 isoform X1 [K24220]
MYH1 (102881493): LOW QUALITY PROTEIN: myosin-1 [K24220]
102881748: LOW QUALITY PROTEIN: myosin-3 [K24220]
MYH15 (102884286): LOW QUALITY PROTEIN: myosin-15 [K24220]
102893695: LOW QUALITY PROTEIN: myosin-8 [K24220]
MYH2 (102893937): LOW QUALITY PROTEIN: myosin-2 [K24220]
MYH7B (102897556): myosin-7B [K24220]
DNAI3 (102891718): WD repeat-containing protein 63 [K24722]
DNAI4 (102884856): LOW QUALITY PROTEIN: WD repeat-containing protein 78 [K24723]
KIFAP3 (102893068): kinesin-associated protein 3 [K25388]
DYNLT2 (102881978): tctex1 domain-containing protein 3 [K25419]
DYNLT4 (102886738): tctex1 domain-containing protein 4 [K25420]
DYNLT5 (102884100): tctex1 domain-containing protein 1 [K25421]
MYO19 (102893550): LOW QUALITY PROTEIN: unconventional myosin-XIX [K25838]
KIF18B (102884912): kinesin-like protein KIF18B [K26156]
KIF19 (102883054): kinesin-like protein KIF19 [K26157]
102897693: kinesin-like protein KIF19 [K26157]

The pathway described above: Motor proteins - Pteropus alecto (black flying fox)
KEGG pathway pale04814
Class: Cellular Processes > Cell motility
